Ubiquinone biosynthesis in Actinobacillus suis ATCC 33415

Genome GCF_000739435.1 (Gammaproteobacteria); 7 of 9 orthologous groups present.

- UbiC, Chorismate lyase (COG3161; EC 4.1.3.40): ASU1_RS08360 (WP_014992312.1, 158 aa)
  chorismate = 4-hydroxybenzoate + pyruvate
- UbiA, 4-hydroxybenzoate polyprenyltransferase (COG0382; EC 2.5.1.39): ASU1_RS04890 (WP_014991685.1, 293 aa)
  an all-trans-polyprenyl diphosphate + 4-hydroxybenzoate = a 4-hydroxy-3-(all-trans-polyprenyl)benzoate + diphosphate
- UbiD, 3-polyprenyl-4-hydroxybenzoate decarboxylase catalytic subunit (COG0043; EC 4.1.1.98): ASU1_RS10745 (WP_015674375.1, 487 aa)
  a 4-hydroxy-3-(all-trans-polyprenyl)benzoate + H(+) = a 2-(all-trans-polyprenyl)phenol + CO2
- UbiX, 3-polyprenyl-4-hydroxybenzoate decarboxylase partner subunit (COG0163; EC 2.5.1.129): ASU1_RS03215 (WP_014991424.1, 190 aa)
  dimethylallyl phosphate + FMNH2 = prenylated FMNH2 + phosphate
- UbiH, 2-polyprenyl-6-methoxyphenol hydroxylase (COG0654; EC 1.14.13.240): ASU1_RS05440 (WP_014991788.1, 393 aa), ASU1_RS05460 (WP_014991792.1, 399 aa), ASU1_RS10040 (WP_039195545.1, 388 aa)
  a 2-(all-trans-polyprenyl)phenol + NADPH + O2 + H(+) = a 3-(all-trans-polyprenyl)benzene-1,2-diol + NADP(+) + H2O
- AarF, Probable protein kinase of UbiI (COG0661): ASU1_RS07490 (WP_014992156.1, 543 aa)
- UbiG, 2-polyprenyl-6-hydroxyphenol methylase (COG2227; EC 2.1.1.222): ASU1_RS01540 (WP_014991103.1, 236 aa)
  a 3-(all-trans-polyprenyl)benzene-1,2-diol + S-adenosyl-L-methionine = a 2-methoxy-6-(all-trans-polyprenyl)phenol + S-adenosyl-L-homocysteine + H(+)
Not found in this genome: COQ7 (COG2941), COQ4 (COG5031)
